Organism: Ulvibacter antarcticus. Proteins placed by automatic annotation (unreviewed entries).

Sub-pathway: (S)-dihydroorotate from bicarbonate
Step 1 of 3: carbamoyl-phosphate synthase (glutamine-hydrolyzing) (EC 6.3.5.5); glutaminase (EC 3.5.1.2). Genes: carA (BXY75_2948, A0A3L9YC47)
  hydrogencarbonate + L-glutamine + 2 ATP + H2O = carbamoyl phosphate + L-glutamate + 2 ADP + phosphate + 2 H(+) [RHEA:18633]
  L-glutamine + H2O = L-glutamate + NH4(+) [RHEA:15889]
Step 2 of 3: aspartate carbamoyltransferase (EC 2.1.3.2). Genes: pyrB (BXY75_1050, A0A3L9ZC34)
  carbamoyl phosphate + L-aspartate = N-carbamoyl-L-aspartate + phosphate + H(+) [RHEA:20013]

Sub-pathway: orotate from (S)-dihydroorotate (quinone route)
Step 1 of 1: dihydroorotate dehydrogenase (quinone) (EC 1.3.5.2). Genes: pyrD (BXY75_2843, A0A3L9YIR1)
  (S)-dihydroorotate + a quinone = orotate + a quinol [RHEA:30187]

Sub-pathway: UMP from orotate
Step 1 of 2: orotate phosphoribosyltransferase (EC 2.4.2.10). Genes: pyrE (BXY75_2654, A0A3L9YEG2)
  orotidine 5'-phosphate + diphosphate = orotate + 5-phospho-alpha-D-ribose 1-diphosphate [RHEA:10380]
Step 2 of 2: orotidine-5'-phosphate decarboxylase (EC 4.1.1.23). Genes: pyrF (BXY75_2688, A0A3L9YAZ7)
  orotidine 5'-phosphate + H(+) = UMP + CO2 [RHEA:11596]

Pathway: UMP biosynthesis via de novo pathway (pyrimidine metabolism) in Ulvibacter antarcticus.
